# NAPB
Organism: Homo sapiens
Evidence: text mining, prediction, high-throughput screens or automatic expansion of pathway diagrams; not curated as such by hand
Identifier: Q9H115
Protein name: Beta-soluble NSF attachment protein

Text-mined or predicted regulation:
- Transcription factors without a cited paper, each regulates transcription of NAPB: CEBPA, CTCF, EGR1, ETS1, GATA3, HNF4A, PRDM14, STAT1, TFAP2C [PAZAR, DoRothEA confidence D]